Organism: Avicennia marina
Source: MapMan bin assignment (PLAZA 5.0)

Genes assigned to this bin (1):
- MSTRG.18472

MapMan bin: Amino acid metabolism > degradation > branched-chain amino acid > leucine > hydroxymethylglutaryl-CoA lyase
Identifier: 4.2.7.5.2
Parent bin: Amino acid metabolism > degradation > branched-chain amino acid > leucine
